Organism: Algoriphagus kandeliae. Proteins placed by automatic annotation (unreviewed entries).

Sub-pathway: L-homocysteine from O-succinyl-L-homoserine
Step 1 of 1. Genes: metZ (E4S40_11560, A0A4Y9QQW4)
  O-succinyl-L-homoserine + hydrogen sulfide = L-homocysteine + succinate [RHEA:27826]

Sub-pathway: L-homoserine from L-aspartate
Step 1 of 3: aspartate kinase (EC 2.7.2.4). Genes: E4S40_08225 (A0A4Y9QUM1), E4S40_06470 (A0A4Y9QX72)
  L-aspartate + ATP = 4-phospho-L-aspartate + ADP [RHEA:23776]
Step 1 of 3: aspartate kinase (EC 2.7.2.4); homoserine dehydrogenase (EC 1.1.1.3). Genes: thrA (E4S40_08175, A0A4Y9QUK3)
  L-aspartate + ATP = 4-phospho-L-aspartate + ADP [RHEA:23776]
  L-homoserine + NAD(+) = L-aspartate 4-semialdehyde + NADH + H(+) [RHEA:15757]
  L-homoserine + NADP(+) = L-aspartate 4-semialdehyde + NADPH + H(+) [RHEA:15761]
Step 2 of 3: aspartate-semialdehyde dehydrogenase (EC 1.2.1.11). Genes: asd (E4S40_14685, A0A4Y9QPH8)
  L-aspartate 4-semialdehyde + phosphate + NADP(+) = 4-phospho-L-aspartate + NADPH + H(+) [RHEA:24284]

Sub-pathway: L-methionine from L-homocysteine (MetH route)
Step 1 of 1: methionine synthase (EC 2.1.1.13). Genes: metH (E4S40_02410, A0A4Y9R291)
  (6S)-5-methyl-5,6,7,8-tetrahydrofolate + L-homocysteine = (6S)-5,6,7,8-tetrahydrofolate + L-methionine [RHEA:11172]

Sub-pathway: O-acetyl-L-homoserine from L-homoserine
Step 1 of 1: homoserine O-acetyltransferase (EC 2.3.1.31). Genes: metX (E4S40_03505, A0A4Y9R1A3)
  L-homoserine + acetyl-CoA = O-acetyl-L-homoserine + CoA [RHEA:13701]

Pathway: L-methionine biosynthesis via de novo pathway (amino-acid biosynthesis) in Algoriphagus kandeliae.
